Organism: Fluviispira sanaruensis. Proteins placed by automatic annotation (unreviewed entries).

Sub-pathway: D-alanine from L-alanine
Step 1 of 1: alanine racemase (EC 5.1.1.1). Genes: alr (JCM31447_316700, A0A4P2VLV1)
  L-alanine = D-alanine [RHEA:20249]

Pathway: D-alanine biosynthesis (amino-acid biosynthesis) in Fluviispira sanaruensis.
